Regulon: PK17235.1 targets
Species: Cannabis sativa
Database: PlantRegMap
Method: promoter scan with the factor's binding motif, no further support

Genes with the motif in their promoter (1237):
PK10749.1, PK01924.1_2, PK01471.1_4, PK24383.2, PK09509.1_2, PK26703.1, PK20290.1, PK04242.2_2, PK03235.1_4, PK12769.1, PK02898.9, PK01487.1_369, PK29661.1, PK14259.1, PK26837.1, PK09322.1, PK28686.1, PK26195.1, PK22439.1, PK01339.2, PK13287.1_3, PK07475.1_2, PK14849.1_2, PK00991.2, PK04296.1_3,
PK25775.1, PK10333.2, PK18556.1_5, PK10602.1_6, PK28536.1_3, PK05980.1_3, PK00704.1, PK08028.1_2, PK13164.1_3, PK10999.1_2, PK01274.2_2, PK17696.1_3, PK18487.1_2, PK15582.2_4, PK12140.1_3, PK03395.1, PK27347.1_4, PK26987.1, PK23567.1, PK28155.1, PK13774.1_2, PK06029.1, PK07198.5_2, PK14617.1, PK26760.1,
PK05781.1_4, PK09334.2, PK18507.1, PK27757.1_2, PK17958.1, PK10749.1_2, PK07536.3, PK05781.2, PK04127.1, PK20085.1, PK14710.1, PK19778.1, PK04065.1, PK03492.2_5, PK07216.1_4, PK10399.1, PK11819.1, PK00048.2, PK05013.1, PK01026.1, PK27385.1_3, PK09408.4_5, PK22522.1, PK07079.1_4, PK00761.1,
PK01772.1, PK05729.1, PK03538.1, PK09093.3_2, PK05111.1, PK10968.1_3, PK19581.1_2, PK09408.4_4, PK06960.1, PK23661.1, PK07597.2_2, PK24028.1_2, PK17377.1, PK09656.1, PK16073.1_15, PK21086.1, PK16783.1_2, PK21176.1_2, PK12816.1, PK05781.1_2, PK20860.1, PK12400.8, PK00189.1_4, PK22782.2, PK00958.1,
PK14787.1, PK07900.3_2, PK06486.1_2, PK14092.2, PK10797.1_2, PK18548.1, PK11232.1_2, PK24316.1, PK28324.1, PK14388.1, PK24428.2, PK18487.1_3, PK16299.1_99, PK03067.1_2, PK18587.1_11, PK14023.2, PK03492.2_6, PK06054.2_3, PK22167.1, PK12400.9, PK15944.1, PK08753.1_2, PK23531.1, PK21902.1, PK09233.1,
PK16956.1_2, PK22693.1, PK26269.1_2, PK10433.5_3, PK10426.2, PK19670.1, PK09457.2_2, PK27288.1_2, PK22156.1, PK04306.1, PK20646.1_3, PK16922.1_3, PK08829.4, PK20881.2, PK09590.1, PK10471.1, PK05499.1_2, PK02454.2_4, PK08624.1, PK16329.1_2, PK08048.1, PK20927.1_3, PK02325.4, PK06921.3, PK16079.2,
PK06544.2, PK00915.1_5, PK05305.1_2, PK24598.1, PK04164.1_3, PK22986.1_5, PK09655.1_2, PK02987.4_173, PK04959.1_2, PK10655.1, PK00550.1_2, PK25064.1_2, PK05980.2_3, PK22914.1_4, PK06622.1_2, PK01389.1_2, PK03729.1_2, PK05880.1_2, PK13094.1_3, PK02022.1_2, PK13497.1_5, PK02928.1, PK00303.1, PK02987.4_40, PK19866.1,
PK03114.1_3, PK11216.2, PK17635.1_5, PK07101.1, PK26078.1, PK08469.1, PK29449.1_2, PK05165.1_2, PK05265.2, PK23357.2, PK05492.1_2, PK18778.1, PK19463.1_2, PK13850.1_4, PK17077.1_3, PK19360.1, PK09129.1_4, PK01158.1, PK18491.1, PK24977.1_6, PK17897.1, PK11808.2_2, PK19731.1, PK24275.1_2, PK12769.2,
PK12131.1, PK15582.2_3, PK27070.1_335, PK02119.1_2, PK01681.1_4, PK22538.1_3, PK09855.2_2, PK02789.4_2, PK05682.1, PK01711.6, PK07157.1_2, PK12927.1_2, PK18682.1, PK15858.1, PK06313.2, PK25596.1, PK14034.1_6, PK19173.3_25, PK12834.1_14, PK24420.1, PK02123.1, PK14230.1, PK14034.1_4, PK16639.1, PK07900.3,
PK29540.1_3, PK03243.1, PK16297.1, PK05458.1_2, PK28000.1_3, PK24471.1, PK20399.1, PK07287.1_2, PK14665.7, PK19970.1_2, PK15425.2, PK05395.1, PK01635.1, PK14283.1_4, PK00967.2_2, PK14278.5, PK13637.2_2, PK09669.1_2, PK11146.1, PK05561.1_2, PK01026.2, PK11806.1, PK23995.2, PK04575.1_4, PK13517.1_3,
PK06491.2_2, PK20250.1_2, PK07409.1, PK21174.1, PK01915.3_2, PK16079.1, PK09669.1, PK08643.1_2, PK16511.1, PK02725.1_2, PK25933.1, PK15926.2, PK21641.1, PK12310.1, PK27936.1_2, PK05880.1, PK12131.4_2, PK18791.1_3, PK07409.4, PK00189.1_2, PK10150.1_4, PK16287.1, PK15493.1, PK12628.2, PK06052.1,
PK03203.1, PK14518.1, PK07421.1_2, PK06379.1, PK12516.1, PK16106.1, PK12254.1_2, PK27717.1, PK12298.1_2, PK13271.1_2, PK08278.1, PK18996.1, PK06054.2_4, PK12298.2, PK09576.2, PK06491.2, PK28686.1_2, PK10777.1_3, PK17078.1, PK01616.3_2, PK05499.1_3, PK20490.1, PK16922.1_2, PK00291.2, PK07496.1,
PK00099.1, PK10408.1, PK19581.1_3, PK09478.3_2, PK16297.1_3, PK10372.1, PK14438.1_3, PK00095.1, PK28499.1_2, PK13508.1_5, PK14393.1_3, PK17586.1_2, PK20018.2_2, PK03639.1_5, PK03654.1_2, PK07448.2_2, PK27567.1_3, PK03844.2_2, PK29567.1_6, PK24197.1, PK17031.1, PK12769.2_2, PK05265.1_2, PK05210.1_2, PK11928.1,
PK23928.1_2, PK09769.1, PK27497.1_2, PK07720.1_2, PK28000.1_5, PK00217.2, PK07281.1_3, PK21474.1, PK05908.1, PK25180.1_5, PK06175.1_2, PK03235.1_3, PK03035.2, PK22430.1_3, PK13286.1, PK02780.1, PK27070.1_500, PK07669.1, PK05296.1_3, PK28789.1, PK12628.1, PK18124.1, PK09998.2, PK05296.1_2, PK05946.5,
PK09732.1, PK23583.1_2, PK28848.1_2, PK04694.1_2, PK01487.1_526, PK25872.1_2, PK18059.1_3, PK09321.1, PK04278.1_2, PK02898.1_4, PK05857.1_2, PK22475.1, PK02950.1, PK26817.1_2, PK13163.2_4, PK10405.2, PK29166.1_3, PK05896.1, PK02418.1_3, PK19310.1, PK09996.1, PK25161.1_3, PK16920.1, PK06175.1, PK18507.1_2,
PK13978.2_2, PK27431.1_3, PK18971.1, PK03960.2, PK02840.2, PK19771.1, PK11331.1_2, PK20661.1_2, PK18666.1_2, PK13850.2_4, PK16313.1, PK00217.1, PK10930.1, PK05265.2_2, PK12649.1, PK15834.2_3, PK14505.1, PK01477.1, PK09330.1, PK20279.1_2, PK09412.1, PK26725.1_2, PK04603.1_2, PK19702.1_2, PK10032.3,
PK02286.1_3, PK05651.1, PK29441.1, PK12650.2_4, PK06183.1_3, PK28621.1_4, PK27385.1_4, PK03035.1, PK08708.1, PK09506.1_4, PK25794.1_2, PK12971.1, PK20833.1, PK27151.1_2, PK23968.1, PK14817.2, PK16265.1, PK13287.1, PK11729.1_2, PK05833.1_2, PK22259.1, PK21214.1_2, PK05246.1, PK07448.2, PK15393.1,
PK04888.1_2, PK04812.1, PK13517.1_4, PK14558.1, PK15537.1, PK17513.1, PK23239.1, PK08691.1_46, PK07157.1, PK10551.1, PK22933.1, PK04718.2, PK02677.1_157, PK17539.3, PK23299.1_16, PK29546.1, PK21149.1, PK04425.1_2, PK12124.1, PK22356.1, PK01616.1_2, PK05697.1, PK14283.1_3, PK23170.1, PK15111.1_2,
PK29849.1, PK00975.1_2, PK01158.1_2, PK01276.1_2, PK20785.1, PK27382.1_2, PK08469.2, PK05777.1_5, PK04825.1, PK03645.1_2, PK21423.1, PK00010.1, PK11776.1_4, PK20191.1, PK25348.1, PK12650.1_6, PK08290.2_3, PK04941.1_2, PK04401.1, PK23183.1, PK03639.1, PK03074.1_3, PK12393.2_2, PK28830.1, PK20250.1,
PK10258.1, PK19516.1_2, PK15188.1, PK07597.1_2, PK20441.1, PK14620.1, PK11843.1_3, PK18548.1_2, PK13609.1_2, PK24590.1, PK16299.1_50, PK27768.1, PK00091.3, PK06183.1, PK29846.1, PK20789.1_3, PK25794.1, PK09585.1, PK18998.1, PK01615.1_5, PK26122.1_5, PK02079.1, PK17539.2, PK06425.1_3, PK08674.1_2,
PK14665.2, PK25807.1, PK02374.1_4, PK04082.1, PK22641.1_2, PK08086.1, PK21883.1, PK21971.1_4, PK23631.1, PK16493.1, PK01616.1_3, PK11808.2, PK09335.1_3, PK03739.1, PK10983.5_17, PK19032.1_2, PK00189.2, PK14112.1, PK18873.1_2, PK09555.1, PK16073.1_12, PK27183.1_3, PK10836.3_6, PK23622.1, PK23299.1_22,
PK27686.1, PK01289.1_2, PK14997.1_2, PK01670.1_2, PK13062.1_2, PK28103.1, PK15400.4_2, PK13110.1, PK29448.1_4, PK10473.1, PK05265.1, PK15999.1, PK08260.1_2, PK29314.1, PK15393.2, PK01723.1, PK14817.1, PK08196.1, PK21544.1, PK26638.1, PK10169.1, PK14470.4, PK12562.1_4, PK09399.1, PK23802.1_5,
PK11446.1_5, PK01339.1, PK09478.3, PK14485.1, PK19064.1_2, PK11323.2, PK18676.1, PK19064.1, PK08140.1, PK29295.1, PK09655.1_4, PK01178.2, PK27070.1_271, PK03106.2, PK05996.1_4, PK28767.1_2, PK27768.1_2, PK02950.1_2, PK06070.2_3, PK05809.1_2, PK15846.1, PK18600.1_5, PK03994.1, PK28863.1, PK06779.4_2,
PK27111.1, PK12298.1, PK16264.1_2, PK16701.1_3, PK12897.1_3, PK05170.1_3, PK08227.1, PK13163.1_4, PK02923.1_2, PK25171.1_2, PK01289.1, PK22689.1, PK03422.2, PK04941.1_3, PK12313.1, PK16340.1, PK01392.1, PK29448.1_2, PK08317.1, PK26269.1, PK14278.15, PK27088.1, PK04391.1, PK26303.1, PK01684.1,
PK15400.4, PK04391.1_2, PK12254.1, PK17016.1_2, PK22251.1, PK17635.1_4, PK24230.1, PK05561.2, PK22938.1, PK03779.1, PK04094.1_3, PK04694.1_4, PK14765.2_2, PK14092.1, PK17698.1, PK26122.1_4, PK19931.1, PK24471.1_2, PK26817.1, PK05270.1, PK24733.1, PK02497.2_2, PK29154.1_2, PK02119.1, PK09484.1,
PK26311.1, PK20661.1, PK15793.1, PK29786.1, PK10095.1, PK11729.1_6, PK00702.14, PK08290.1_6, PK07549.1, PK09334.1, PK09831.2, PK09457.2, PK13497.1_4, PK09019.1_3, PK09506.2_4, PK22393.1, PK23813.1, PK10548.1_2, PK23242.1, PK01274.1_2, PK29449.1_3, PK08303.1, PK13908.1, PK05210.2_2, PK18051.1,
PK21283.1, PK23954.1, PK21001.1, PK03435.1, PK10102.2, PK18059.1_2, PK15184.1, PK20646.2, PK15742.1_2, PK06960.2, PK27443.1_2, PK06054.1_4, PK17141.1_2, PK01396.1_2, PK17605.1, PK12140.1_4, PK11121.1, PK13968.1, PK21864.1, PK12670.1_2, PK00260.1_181, PK08984.1, PK19126.1, PK18666.1_3, PK22302.1,
PK18174.1, PK16781.1, PK16845.1_2, PK18767.1, PK22551.1, PK15649.1, PK14509.1, PK01682.1_2, PK08607.4, PK08829.5, PK14233.3, PK03096.1, PK14776.1_2, PK26178.1, PK08108.1_3, PK08140.2_2, PK00574.1, PK19703.1_5, PK07900.2_3, PK28564.1, PK18666.1, PK10425.1_4, PK26544.1, PK23357.1_3, PK13660.1,
PK18791.1, PK20714.1_2, PK26967.1, PK24171.1_2, PK27385.1_2, PK09653.1, PK11176.6, PK05210.2, PK15857.1, PK10811.1, PK29261.1_3, PK13850.2_2, PK00102.3, PK08943.2, PK23239.1_2, PK14548.1_34, PK15834.1_3, PK10983.5_32, PK15707.1, PK20991.1, PK23170.1_3, PK07255.1_3, PK19181.2, PK08120.1_3, PK10103.4_3,
PK25678.1, PK00102.1, PK14997.1, PK25946.1, PK19545.1_2, PK08753.1, PK24197.1_3, PK10561.1, PK15386.1_6, PK23608.1_5, PK28395.1_2, PK20018.3_2, PK08840.1_2, PK22767.1_2, PK21836.1, PK14283.1_5, PK02987.2_42, PK00189.2_2, PK11239.1, PK19779.1, PK11261.4_3, PK01471.1_2, PK10433.5_2, PK29154.1, PK05403.2,
PK00879.1, PK23538.1_2, PK20154.1_3, PK02987.4_51, PK23932.1, PK09812.2, PK23293.1, PK26126.1, PK17008.1, PK20646.2_2, PK19473.1, PK24094.1, PK22813.1, PK28499.1_3, PK19032.1_3, PK15169.1, PK05403.1, PK10602.1, PK14710.2, PK20290.1_2, PK16783.1_3, PK01138.1_2, PK06571.1_3, PK10103.4_2, PK27681.1,
PK15383.1_2, PK25577.1_2, PK11216.1_3, PK25577.1, PK13073.1, PK04674.1, PK02719.3_3, PK07287.1, PK20340.2_2, PK15637.2, PK08506.1_2, PK12668.1_3, PK08388.1, PK15705.1, PK29862.1, PK10095.1_2, PK14407.1_2, PK11281.1_4, PK22914.1, PK00533.1_2, PK18027.1_4, PK06491.2_3, PK12834.1_2, PK15505.2, PK28413.1_2,
PK23299.1_26, PK10836.12_4, PK00991.3, PK14779.1, PK24827.1, PK19560.1_2, PK11801.3_5, PK17612.1, PK14283.2_3, PK20219.1, PK09373.1, PK21693.1_2, PK01711.1_8, PK23144.1, PK11812.1, PK22430.1_5, PK19027.1, PK20378.1_2, PK26608.1, PK21312.1, PK04838.1_3, PK01551.1, PK01566.1, PK11216.1_5, PK11216.2_2,
PK27007.1, PK08943.1, PK28830.1_2, PK25872.1, PK19703.1_2, PK28219.1_2, PK16122.1_3, PK01633.1_6, PK04705.2, PK09899.2_2, PK13121.1_2, PK26925.1, PK13243.1_2, PK03654.1, PK28858.1, PK26078.1_5, PK03956.1, PK26798.1_4, PK03704.2, PK11237.1, PK16831.1_2, PK08191.1, PK03492.2_9, PK13856.1, PK03711.1,
PK00102.2, PK07279.1_6, PK10764.1, PK02946.1, PK23583.1, PK21051.1, PK22767.1, PK05635.1_2, PK28767.1_3, PK23710.1, PK09855.2, PK15411.1, PK01781.2, PK29862.1_2, PK06054.1_5, PK04583.2, PK02719.3_2, PK01265.1_2, PK11126.1, PK13497.1_3, PK18676.1_2, PK10551.1_2, PK17077.2_3, PK15218.1, PK29427.1_2,
PK05552.1, PK17421.1_2, PK11412.1, PK18682.1_2, PK16299.1_154, PK23299.1_47, PK22128.1_2, PK00991.1, PK15793.1_2, PK22933.1_2, PK16073.1_20, PK21641.1_2, PK19501.1_3, PK20646.1_2, PK07759.1_2, PK16037.1_2, PK12273.2, PK19099.1_2, PK11467.1, PK20621.1, PK21027.1, PK18134.2, PK19560.1, PK05403.1_2, PK27414.1_3,
PK25064.1, PK09513.1_2, PK29857.1_2, PK21906.1, PK19866.1_2, PK14407.1_3, PK28395.1, PK15017.3, PK25494.1_2, PK19032.1, PK02898.3, PK21097.1_2, PK14928.1, PK22203.1, PK06779.4, PK08683.1, PK22243.1_2, PK10836.12_5, PK05458.1, PK18873.1_4, PK01208.3_3, PK29240.1_2, PK01073.1, PK12710.1, PK25745.1,
PK05980.1_2, PK12140.1, PK01073.3, PK28324.1_2, PK00614.1_2, PK03565.2, PK28620.1, PK22259.1_3, PK10999.1, PK14283.2_4, PK29701.1, PK00550.1_3, PK05857.1, PK18051.1_2, PK20062.1, PK11829.1_16, PK04603.1, PK04941.1_4, PK27717.1_2, PK28513.1_3, PK01301.1, PK09509.1, PK10548.1, PK04442.1_2, PK25995.1_5,
PK17635.1, PK19081.1_3, PK26408.1, PK07421.1, PK13485.1, PK21494.1, PK10433.2, PK29849.1_2, PK15658.1, PK24224.1_2, PK17707.1_59, PK10892.1, PK28800.1_2, PK10473.2, PK00864.1, PK03254.2_2, PK14388.1_2, PK16299.1_145, PK11323.1, PK06289.1, PK02923.1, PK00149.1, PK25494.1, PK16497.1, PK09335.1,
PK26169.1_2, PK03114.2_3, PK08674.2_2, PK25995.1_3, PK05492.1, PK13850.1_2, PK17016.1_3, PK04415.1, PK23357.3, PK26621.1, PK09321.2, PK21436.1_4, PK22311.1, PK05246.1_2, PK06496.2, PK15658.2, PK01460.1, PK17560.5, PK28413.1, PK28159.1_3, PK28858.1_2, PK13611.1_5, PK00385.1_3, PK02049.1, PK10500.1,
PK05165.1_3, PK02826.2, PK11389.1, PK00104.2_3, PK15099.1, PK08624.1_2, PK16371.1, PK12131.4, PK13062.1, PK15016.1, PK13903.1, PK10006.1_2, PK12483.1, PK12254.1_3, PK02194.2, PK14023.1, PK25834.1_28, PK12483.1_2, PK09129.1, PK03078.1_2, PK07082.1, PK14849.1_3, PK03731.1, PK25725.1, PK13067.1,
PK23695.1_2, PK12864.1_2, PK25834.1_50, PK13067.1_3, PK20279.1, PK15363.1_5, PK16299.1_333, PK02946.1_2, PK14023.1_2, PK04812.1_2, PK04242.1_3, PK12695.1, PK27070.1_400, PK00634.1, PK27495.1, PK13243.1_3, PK24197.1_2, PK03408.1, PK25332.1_3, PK01187.2_4, PK08721.1, PK13636.1, PK22876.1, PK06496.1, PK08298.1,
PK18027.1_5, PK05561.1, PK02725.1, PK21051.1_2, PK02577.1, PK01711.2_2, PK27387.1, PK23372.1, PK01681.2_3, PK18174.1_2, PK07279.1_4, PK03114.2, PK07536.1_2, PK15840.1_2, PK12695.1_2, PK23531.1_2, PK01026.2_2, PK18114.1, PK24275.1, PK10469.1, PK07128.1_2, PK14622.1, PK11975.1, PK18587.1_19, PK07294.1,
PK00634.1_4, PK14705.1_2, PK17560.2_2, PK08840.1_3, PK05314.1, PK10377.5, PK01390.1_10, PK02840.2_2, PK16931.2, PK01682.2, PK24050.1_3, PK10836.3_5, PK08032.1_2, PK20763.1, PK26968.1, PK23787.1, PK07900.2_4, PK28621.1_5, PK12668.1_2, PK13067.1_2, PK11801.1_4, PK19703.1_4, PK15745.1, PK14384.1_5, PK01274.1,
PK09876.1, PK05814.2, PK00110.1, PK28921.1, PK13637.2, PK10433.2_2, PK04454.1_4, PK04565.1_4, PK25620.1, PK01815.1, PK03960.1, PK11764.1, PK27157.1_3, PK01616.3_3, PK12537.1, PK19325.1, PK06350.1_4, PK12297.1, PK00573.1, PK13508.1_3, PK06822.1, PK06579.1_2, PK10320.1_2, PK09940.1_2, PK14470.1,
PK13275.1_3, PK01023.14_116, PK23954.1_2, PK23372.1_2, PK27070.1_204, PK22386.1_2, PK21606.1, PK02987.2_144, PK05418.1, PK03074.2_3, PK14283.2_5, PK28000.1_4, PK22128.1, PK02194.2_3, PK13774.1_3, PK19099.1_3, PK11980.1_4, PK20032.2_4, PK26792.1, PK21740.1_2, PK20378.2, PK12674.1, PK11146.1_2, PK13611.1_4, PK23928.1,
PK11232.1, PK04741.1_3, PK12509.2, PK10103.3_2, PK02677.2_113, PK09382.1, PK05814.2_2, PK12903.1_2, PK27322.1, PK05165.1_4, PK08721.1_2, PK12422.1, PK08108.2_3, PK03704.3, PK26771.1, PK03114.1_4, PK29280.1, PK15037.1_2, PK08643.1, PK26798.1_3, PK01023.4_5, PK04575.1_3, PK13960.2_3, PK00761.1_2, PK09408.4,
PK25171.1_5, PK04887.1, PK16202.1, PK11775.1_2, PK13772.1, PK02347.1_4, PK19458.1, PK17273.2, PK23695.1, PK01865.1_2, PK04164.2, PK16425.1, PK29427.1_3, PK07058.1, PK12017.1, PK05510.1, PK05216.1, PK04769.1, PK08216.2, PK05403.2_2, PK03844.1_2, PK23715.1_2, PK01026.1_2, PK07402.1_2, PK24733.1_2,
PK16934.1_4, PK11558.1, PK06486.1, PK09947.1_4, PK08705.1, PK28492.1_2, PK12393.1_2, PK26359.1_2, PK02926.1, PK01274.2, PK14333.1, PK05210.1, PK08605.1_2, PK05270.1_2, PK19501.1, PK03114.2_4, PK23992.1_2, PK11121.1_2, PK13636.1_2, PK29187.1, PK28789.1_2, PK20285.1, PK05336.1, PK09599.1_3, PK05917.1,
PK06544.1_4, PK11811.1, PK08174.1, PK17555.1_4, PK21740.1_3, PK00702.4, PK25620.1_2, PK15512.1, PK00702.7, PK25356.1, PK03114.1, PK03660.1_2
